cytokinins degradation

Organism: Thellungiella parvula
Source: TparvulaCyc enzyme list, placed on PMN pathways by enzyme name (computationally predicted pathway/genome database)

Identifier: PWY-2841
Synonyms: Cytokinins oxidation
Pathway class: Cytokinin Degradation; Metabolic Clusters
Evidence in the reference record: author statement, experimental
References: PMID 11154345, 12721786

Summary (from the reference record of this pathway):
Cytokinins, which are N6-substituted purine derivatives, are a class of plant hormones that plays important physiological roles in plants, from promotion of cell division, to release of lateral buds from apical dominance or delay of senescence. Cytokinin homeostasis is regulated by the rate of biosynthesis, import, conjugation (mainly in the form of glycosides) and degradation. Cytokinins are irreversibly degraded by cytokinin oxidases which catalyse cleavage of the N6-isopentenyl-side chain resulting in formation of adenine-type compounds. Cytokinins isopentenyladenine, zeatins and their ribosides are cleaved in a single enzymatic step by oxidative side chain cleavage. This activity has been recorded in many plants and is thought to plant a key role in controlling cytokinin levels in plants.

Reactions in order:
1. trans-zeatin riboside + H2O + FAD + H+ => adenosine + 3-methyl-4-trans-hydroxy-2-butenal + FADH2 (EC 1.5.99; RXN-4681)
   no enzyme is linked to this step in the database
2. cis-zeatin + H2O + FAD + H+ => 3-methyl-4-cis-hydroxy-2-butenal + adenine + FADH2 (EC 1.5.99; RXN-4662)
   no enzyme is linked to this step in the database
3. trans-zeatin + H2O + FAD + H+ => adenine + 3-methyl-4-trans-hydroxy-2-butenal + FADH2 (EC 1.5.99; RXN-4661)
   enzyme: trans-zeatin:FAD oxidoreductase, encoded by TP6G18680, TP3G32880, TP7G27520
4. isopentenyl adenosine + H2O + FAD + H+ => adenosine + 3-methylbut-2-enal + FADH2 (EC 1.5.99; RXN-4641)
   no enzyme is linked to this step in the database
5. N6-dimethylallyladenine + FAD + H2O + H+ => 3-methylbut-2-enal + adenine + FADH2 (EC 1.5.99; RXN-4621)
   enzyme: isopentenyladenine:FAD oxidoreductase, encoded by TP6G18680, TP3G32880, TP4G23780, TP7G27520

Genes (4): TP6G18680, TP3G32880, TP7G27520, TP4G23780
